Pathway: Glyoxylate and dicarboxylate metabolism - Streptomyces viridosporus
KEGG pathway svd00630
Organism: Streptomyces viridosporus (Prokaryotes > Bacteria > Actinomycetota > Streptomyces)
Genes are placed on KEGG's reference pathway by orthology. The organism may not use every step.
Class: Metabolism > Carbohydrate metabolism

Glyoxylate cycle (module M00012, partly present)
1. Acetyl-CoA + Oxaloacetate <=> Citrate. Citrate + CoA <=> Acetyl-CoA + H2O + Oxaloacetate (R00351, EC 2.3.3.1). Catalysed by citrate synthase: CP969_28020, CP969_28025, CP969_14845, CP969_17740.
2. Citrate <=> cis-Aconitate. Citrate <=> cis-Aconitate + H2O (R01325, EC 4.2.1.3). Catalysed by aconitate hydratase: acnA (CP969_28945).
3. cis-Aconitate <=> Isocitrate. Isocitrate <=> cis-Aconitate + H2O (R01900, EC 4.2.1.3). Catalysed by aconitate hydratase: acnA.
4. Isocitrate => Glyoxylate. Reaction R00479. No gene is listed for this step.
5. Acetyl-CoA + Glyoxylate <=> (S)-Malate. (S)-Malate + CoA <=> Acetyl-CoA + H2O + Glyoxylate (R00472, EC 2.3.3.9). Catalysed by malate synthase: CP969_30465.
6. (S)-Malate <=> Oxaloacetate. (S)-Malate + NAD+ <=> Oxaloacetate + NADH + H+ (R00342, EC 1.1.1.37). Catalysed by malate dehydrogenase: CP969_23785.

Propanoyl-CoA metabolism, propanoyl-CoA => succinyl-CoA (module M00741, partly present)
1. Propanoyl-CoA => (S)-Methylmalonyl-CoA. ATP + Propanoyl-CoA + HCO3- <=> ADP + Orthophosphate + (S)-Methylmalonyl-CoA (R01859, EC 6.4.1.3). Catalysed by acetyl-CoA/propionyl-CoA/long-chain acyl-CoA carboxylase, biotin carboxylase, biotin carboxyl carrier protein: CP969_24240; propionyl-CoA/long-chain acyl-CoA carboxylase carboxyl transferase subunit: CP969_24260; acyl-CoA carboxylase epsilon subunit: CP969_24255.
2. (S)-Methylmalonyl-CoA => (R)-Methylmalonyl-CoA. (R)-Methylmalonyl-CoA <=> (S)-Methylmalonyl-CoA (R02765, EC 5.1.99.1). Catalysed by methylmalonyl-CoA/ethylmalonyl-CoA epimerase: mce (CP969_26145).
3. (R)-Methylmalonyl-CoA <=> Succinyl-CoA (R00833, EC 5.4.99.2). Catalysed by methylmalonyl-CoA mutase, N-terminal domain: CP969_24010.

Further reactions
  Acetyl-CoA => Acetoacetyl-CoA. 2 Acetyl-CoA <=> CoA + Acetoacetyl-CoA (R00238, EC 2.3.1.9). Catalysed by acetyl-CoA C-acetyltransferase: CP969_26150, CP969_32170, CP969_01255, CP969_03965, CP969_04220, CP969_16550, CP969_22495.
  (2S)-Ethylmalonyl-CoA <=> (2R)-Ethylmalonyl-CoA (R09979, EC 5.1.99.1). Catalysed by methylmalonyl-CoA/ethylmalonyl-CoA epimerase: mce.
  (2R)-Ethylmalonyl-CoA <=> (2S)-Methylsuccinyl-CoA (R09292, EC 5.4.99.63). Catalysed by ethylmalonyl-CoA mutase: CP969_31020.
  2-Phosphoglycolate => Glycolate. 2-Phosphoglycolate + H2O <=> Glycolate + Orthophosphate (R01334, EC 3.1.3.18). Catalysed by phosphoglycolate phosphatase: CP969_18015.
  Glycolate + Oxygen <=> Glyoxylate + Hydrogen peroxide (R00475, EC 1.1.3.15). Catalysed by glycolate dehydrogenase FAD-linked subunit: CP969_03650, CP969_15685.
  Hydrogen peroxide => Oxygen. 2 Hydrogen peroxide <=> Oxygen + 2 H2O (R00009, EC 1.11.1.6). Catalysed by catalase: CP969_05290, CP969_18705.
  Glycine => L-Serine. 5,10-Methylenetetrahydrofolate + Glycine + H2O <=> Tetrahydrofolate + L-Serine (R00945, EC 2.1.2.1). Catalysed by glycine hydroxymethyltransferase: CP969_23855, CP969_25975, CP969_26445.
  Glycine => Ammonia. Glycine + Tetrahydrofolate + NAD+ <=> 5,10-Methylenetetrahydrofolate + Ammonia + CO2 + NADH + H+ (R01221, EC 1.4.1.27). Catalysed by glycine cleavage system P protein (glycine dehydrogenase): gcvP (CP969_07840); dihydrolipoyl dehydrogenase: lpdA (CP969_11995); glycine cleavage system T protein (aminomethyltransferase): gcvT (CP969_26455); glycine cleavage system H protein: gcvH (CP969_26450).
  Formate <=> CO2. Formate + NAD+ <=> H+ + CO2 + NADH (R00519, EC 1.17.1.9). Catalysed by formate dehydrogenase major subunit: CP969_02615; formate dehydrogenase iron-sulfur subunit: CP969_02610.
  Formyl-CoA => Oxalyl-CoA + Formate. Formyl-CoA + Oxalate <=> Formate + Oxalyl-CoA (R07290, EC 2.8.3.16). Catalysed by formyl-CoA transferase: frc (CP969_31525).
  2-Oxoglutarate + Glyoxylate => 2-Hydroxy-3-oxoadipate. 2-Hydroxy-3-oxoadipate + CO2 <=> 2-Oxoglutarate + Glyoxylate (R00474, EC 2.2.1.5). Catalysed by multifunctional 2-oxoglutarate metabolism enzyme: CP969_25760.
  Glycolate => Glyoxylate. Glycolate + Acceptor <=> Glyoxylate + Reduced acceptor (R00476, EC 1.1.99.14). Catalysed by glycolate dehydrogenase FAD-linked subunit: CP969_03650, CP969_15685.
  L-Glutamate => L-Glutamine. ATP + L-Glutamate + Ammonia <=> ADP + Orthophosphate + L-Glutamine (R00253, EC 6.3.1.2). Catalysed by glutamine synthetase: CP969_32490, CP969_09035, glnA (CP969_12085), CP969_12120, glnA (CP969_12290), CP969_21140.
  D-Glycerate => 2-Phospho-D-glycerate. D-Glycerate + ATP <=> 2-Phospho-D-glycerate + ADP (R08572, EC 2.7.1.165). Catalysed by glycerate 2-kinase: CP969_30990, CP969_11830.
  Acetate => Acetyl-CoA. ATP + Acetate + CoA <=> AMP + Diphosphate + Acetyl-CoA (R00235, EC 6.2.1.1). Catalysed by acetyl-CoA synthetase: CP969_29945, acs (CP969_21525).
  4-Hydroxy-2-oxoglutarate <=> Pyruvate + Glyoxylate (R00470, EC 4.1.3.42). Catalysed by 2-dehydro-3-deoxyphosphogluconate aldolase / (4S)-4-hydroxy-2-oxoglutarate aldolase: CP969_12690.
  N-Formylderivatives => Formate. 10-Formyltetrahydrofolate + H2O <=> Formate + Tetrahydrofolate (R00944, EC 3.5.1.10). Catalysed by formyltetrahydrofolate deformylase: purU (CP969_17670).

Compounds on the reference map, across all species
Oxygen; CO2; Ammonia; Pyruvate; Acetyl-CoA; L-Glutamate; 2-Oxoglutarate; Hydrogen peroxide; Acetate; Oxaloacetate; Glycine; Succinate; Glyoxylate; Formate; L-Glutamine; L-Serine; Succinyl-CoA; Propanoyl-CoA; Glycerone phosphate; Butanoyl-CoA; (S)-Malate; Citrate; Glycolate; Hydroxypyruvate; 3-Phospho-D-glycerate; Oxalate; D-Glycerate; Glycolaldehyde; Isocitrate; Oxalyl-CoA; Acetoacetyl-CoA; cis-Aconitate; meso-Tartaric acid; 2-Phospho-D-glycerate; (S)-Methylmalonyl-CoA; Formyl-CoA; Crotonoyl-CoA; Pentanoyl-CoA; (R,R)-Tartaric acid; Dihydroxyfumarate; 2-Phosphoglycolate; 4-Hydroxy-2-oxoglutarate; 2-Hydroxy-3-oxopropanoate; D-Ribulose 1,5-bisphosphate; (R)-Methylmalonyl-CoA; Ethylene glycol; Mesaconate; 3-Ethylmalate; 3-Oxalomalate; 3-Propylmalate; Formyl phosphate; 2-Hydroxy-3-oxoadipate; 2-Hydroxy-3-oxosuccinate; trans-2,3-Epoxysuccinate; (R)-3-Hydroxybutanoyl-CoA; L-threo-3-Methylaspartate; L-Malyl-CoA; L-erythro-3-Methylmalyl-CoA; 2-Methylfumaryl-CoA; N-Formylderivatives; (2S)-Ethylmalonyl-CoA; (2S)-Methylsuccinyl-CoA; (2R)-Ethylmalonyl-CoA; D-Ribulose 1-phosphate

Modules complete in this genome
  Glycine cleavage system (M00621)

Related pathways
  Glycolysis / Gluconeogenesis; Citrate cycle (TCA cycle); Pentose phosphate pathway; Ascorbate and aldarate metabolism; Fatty acid degradation; Purine metabolism; Alanine, aspartate and glutamate metabolism; Glycine, serine and threonine metabolism; Pyruvate metabolism; Carbon fixation by Calvin cycle; Vitamin B6 metabolism; Nitrogen metabolism
